Organism: Beta vulgaris
Source: PlantRegMap
Method: promoter scan with the factor's binding motif, no further support

Genes with the motif in their promoter (526):
Bv1_003330_taqr, Bv1_003810_jaej, Bv1_003830_xsti, Bv1_004410_iamy, Bv1_004730_qnjn, Bv1_004880_xcut, Bv1_005310_kqfu, Bv1_005500_fpcn, Bv1_006240_noeh, Bv1_006281z15, Bv1_007270_garq, Bv1_007380_taoh, Bv1_007471z24, Bv1_007860_hzsz, Bv1_009590_yrap, Bv1_009860_nnzz, Bv1_010280_jguh, Bv1_010520_zzpc, Bv1_010521z58, Bv1_010880_qrsr, Bv1_011520_kawy, Bv1_011730_ziaf, Bv1_011870_rmyf, Bv1_012800_eroq, Bv1_013000_dzgp,
Bv1_013100_yemj, Bv1_013150_dojw, Bv1_013260_csep, Bv1_013780_mnyy, Bv1_013831z181, Bv1_014010_efox, Bv1_014031z194, Bv1_014220_jauq, Bv1_014880_uxiz, Bv1_015810_rnwz, Bv1_016140_yake, Bv1_016430_idkj, Bv1_016480_prnw, Bv1_016750_mron, Bv1_017180_shtm, Bv1_018710_eozo, Bv1_019100_rauo, Bv1_019481z250, Bv1_019960_nucf, Bv1_020250_pmhw, Bv1_020400_xjen, Bv1_020990_cdhg, Bv1_021170_zqnw, Bv1_021381z278, Bv1_021761z288,
Bv1_021780_heut, Bv1_021950_mggg, Bv1_022360_uinx, Bv1_022480_dypr, Bv1_022890_iikq, Bv2_025940_hmzu, Bv2_026770_gpqn, Bv2_027480_ehzg, Bv2_027950_jjqx, Bv2_030150_hwyn, Bv2_030170_sshk, Bv2_031410_mmzr, Bv2_033800_hwum, Bv2_034530_tgww, Bv2_035030_ntud, Bv2_035110_kyjk, Bv2_035840_czmp, Bv2_037070_iuww, Bv2_037810_uwyc, Bv2_038161z472, Bv2_038580_mqjs, Bv2_038730_uxgk, Bv2_039040_xnjk, Bv2_039971z546, Bv2_040970_gzpi,
Bv2_041480_cmtf, Bv2_041511z573, Bv2_041520_yppt, Bv2_041610_oxhi, Bv2_042100_aseq, Bv2_042260_coiu, Bv2_043300_jcsk, Bv2_043380_fxrk, Bv2_043960_juma, Bv2_044610_uypz, Bv2_045030_wwyg, Bv2_045841z607, Bv2_046670_fhwx, Bv3_047950_agpg, Bv3_048330_ouio, Bv3_048480_tdrm, Bv3_048760_pomz, Bv3_049010_tnpu, Bv3_050770_urjj, Bv3_051250_ujqt, Bv3_051650_tjdk, Bv3_052220_fjja, Bv3_054060_yzsy, Bv3_054220_xweg, Bv3_055381z701,
Bv3_055640_pnsg, Bv3_056160_ades, Bv3_056170_zstr, Bv3_056380_ameu, Bv3_056430_dnxq, Bv3_056810_urao, Bv3_057540_nans, Bv3_058150_xdgr, Bv3_059000_eeaj, Bv3_060870_emya, Bv3_060880_rceh, Bv3_060890_ijsr, Bv3_061270_euhf, Bv3_061760_mzsz, Bv3_061780_rsoa, Bv3_062880_oxtf, Bv3_063101z806, Bv3_063300_wxyp, Bv3_063310_ajje, Bv3_063700_qkzd, Bv3_063940_ngjt, Bv3_064460_jhcc, Bv3_064830_zgod, Bv3_065220_jynp, Bv3_065560_krms,
Bv3_065830_orpx, Bv3_065880_ayxe, Bv3_065890_nand, Bv3_065920_hxup, Bv3_065990_gpyd, Bv3_066050_aotf, Bv3_066560_mwnw, Bv3_066831z823, Bv3_068180_qwrz, Bv3_068790_mmaf, Bv3_068990_ueqj, Bv3_069000_jhzu, Bv3_069010_zjzh, Bv3_069861z896, Bv3_070710_awjy, Bv4_072130_hykg, Bv4_073301z943, Bv4_073650_kzht, Bv4_073790_pnjt, Bv4_074340_qjcz, Bv4_074800_espo, Bv4_075100_fqjz, Bv4_076720_ziwm, Bv4_077720_xfiw, Bv4_078910_nwrd,
Bv4_080090_gzgy, Bv4_080520_asfa, Bv4_081110_sjor, Bv4_081390_wsoz, Bv4_081860_gthj, Bv4_081960_kacj, Bv4_083400_jkji, Bv4_083571z1007, Bv4_083960_zyuy, Bv4_084131z1017, Bv4_085460_edjn, Bv4_085910_nsum, Bv4_086130_hchd, Bv4_086270_jpie, Bv4_086370_diso, Bv4_086501z1083, Bv4_086740_rnza, Bv4_087070_frts, Bv4_087130_uuid, Bv4_087310_exit, Bv4_087610_utrq, Bv4_088780_oqhq, Bv4_089240_nask, Bv4_090720_iskk, Bv4_091810_yimq,
Bv4_092070_nsss, Bv4_092880_yfef, Bv4_092930_gxeq, Bv4_093890_ekcz, Bv4_094240_texx, Bv4_094660_eztg, Bv4_094690_ahpf, Bv4_095320_jstp, Bv4_095520_ieyo, Bv4_095560_eare, Bv4_095850_rakf, Bv4_095950_jmpy, Bv4_096720_ruom, Bv5_098160_ncum, Bv5_098330_tmfu, Bv5_098680_akdh, Bv5_099431z1315, Bv5_099500_tzkz, Bv5_099710_wepq, Bv5_100090_ftuu, Bv5_100900_rehy, Bv5_101020_uphg, Bv5_101190_taqh, Bv5_101390_jwya, Bv5_103130_wrex,
Bv5_104630_cgdt, Bv5_104950_spke, Bv5_105061z1359, Bv5_105821z1365, Bv5_107221z1389, Bv5_107630_nszm, Bv5_108130_dhpc, Bv5_108330_nomq, Bv5_108440_uksx, Bv5_108980_qmcr, Bv5_110320_inqt, Bv5_110810_tukg, Bv5_111261z1520, Bv5_112241z1560, Bv5_112960_nnms, Bv5_113051z1601, Bv5_113380_euwo, Bv5_113990_ahet, Bv5_114790_szwm, Bv5_115260_ktry, Bv5_115330_ureq, Bv5_115961z1639, Bv5_116100_sjxf, Bv5_116121z1641, Bv5_116270_uqut,
Bv5_116370_tnqr, Bv5_116640_wfig, Bv5_116760_oist, Bv5_116780_ymkc, Bv5_116790_jont, Bv5_117470_npus, Bv5_118530_dfih, Bv5_118540_rshm, Bv5_118740_jrrr, Bv5_119520_tnce, Bv5_120240_aqgf, Bv5_120260_uphd, Bv5_120400_jtny, Bv5_120950_ckay, Bv5_121650_kfhr, Bv5_121890_qkzf, Bv5_121970_ynpm, Bv5_122430_nepd, Bv5_122440_rhcw, Bv5_122501z1668, Bv5_122660_aamd, Bv5_122720_tjtc, Bv5_122770_hocu, Bv5_123941z1683, Bv5_123960_rtzk,
Bv5_124401z1702, Bv5_124720_syoe, Bv5_125590_rsnu, Bv5_126061z1752, Bv5_126281z1766, Bv5_126830_jtgy, Bv6_127690_sxhi, Bv6_128220_hjig, Bv6_128400_eqim, Bv6_128410_fmnu, Bv6_128490_djwz, Bv6_128790_ynfu, Bv6_128900_npwc, Bv6_130040_gkpy, Bv6_130720_rkjk, Bv6_130750_nxum, Bv6_130930_qpih, Bv6_130990_hsqh, Bv6_131140_qtao, Bv6_131980_awew, Bv6_133220_rpzi, Bv6_133610_jsqq, Bv6_135000_gapc, Bv6_135190_zysx, Bv6_135680_edzg,
Bv6_136160_hkhg, Bv6_136190_cygi, Bv6_136260_wrxd, Bv6_136890_dsgd, Bv6_137220_tjat, Bv6_137780_pnij, Bv6_138000_szwx, Bv6_138760_iszy, Bv6_138810_yajj, Bv6_139720_hfgn, Bv6_139741z1880, Bv6_139760_tdjt, Bv6_139880_uaap, Bv6_139920_hrem, Bv6_140170_kjyo, Bv6_140220_phyf, Bv6_141100_yout, Bv6_141730_wswo, Bv6_142230_psiy, Bv6_142460_dhim, Bv6_142790_xjyu, Bv6_143580_zgqq, Bv6_143920_cugh, Bv6_144510_fuip, Bv6_144530_hpwi,
Bv6_144560_njut, Bv6_144580_tkxu, Bv6_145811z2113, Bv6_146091z2125, Bv6_146150_pdhs, Bv6_146160_rkjn, Bv6_146170_pafu, Bv6_146340_scej, Bv6_146810_goqt, Bv6_146820_nzhy, Bv6_146931z2141, Bv6_146960_quca, Bv6_148051z2169, Bv6_148130_mrmk, Bv6_148440_kjas, Bv6_150170_oqyr, Bv6_150530_jqqr, Bv6_150810_xzhf, Bv6_151020_scty, Bv6_151210_zzqf, Bv6_151460_qnoq, Bv6_151570_ymdg, Bv6_151780_hutn, Bv6_152380_nemn, Bv6_153080_eyqw,
Bv6_153460_kmjq, Bv6_153701z2203, Bv6_154060_rzns, Bv6_154190_txia, Bv6_154750_tpcu, Bv6_154830_juyh, Bv6_154870_esmc, Bv6_155120_xytx, Bv6_155360_npoj, Bv6_155580_sdei, Bv6_156020_wuom, Bv6_156250_majo, Bv7_156710_xqwh, Bv7_156720_cina, Bv7_157870_rssd, Bv7_158390_fsih, Bv7_158890_hpoq, Bv7_159270_gadz, Bv7_159670_puzy, Bv7_159741z2289, Bv7_159930_ugdi, Bv7_160030_hzqt, Bv7_160170_gcup, Bv7_160200_gxzo, Bv7_160521z2299,
Bv7_160590_fwzp, Bv7_160950_yjzu, Bv7_161500_wxtj, Bv7_161570_pifn, Bv7_162210_ifan, Bv7_162450_ygqs, Bv7_163150_tchj, Bv7_163310_qtcd, Bv7_164481z2417, Bv7_164691z2435, Bv7_164970_qzgk, Bv7_165851z2483, Bv7_165990_zitp, Bv7_166070_adiu, Bv7_166330_cigf, Bv7_167150_kcpd, Bv7_167471z2555, Bv7_167990_erqz, Bv7_168100_tunx, Bv7_169281z2581, Bv7_170040_shyp, Bv7_170570_jfzr, Bv7_170840_xzyx, Bv7_171550_gsdo, Bv7_172340_kzsr,
Bv7_173140_eexc, Bv7_176600_pmfd, Bv7_177010_rwxo, Bv7_177220_xmah, Bv7_177320_ayxw, Bv7_177560_okyd, Bv7_179910_nnep, Bv7_180551z2693, Bv7_180770_rgad, Bv8_180930_hmdz, Bv8_181310_pegf, Bv8_181480_tgwz, Bv8_182190_rhng, Bv8_183390_mask, Bv8_184350_jnge, Bv8_185430_exsc, Bv8_185590_kjww, Bv8_186130_dkew, Bv8_186291z2739, Bv8_186490_ceud, Bv8_186930_prqt, Bv8_187240_yzph, Bv8_187600_imqg, Bv8_187621z2785, Bv8_187720_ahch,
Bv8_188900_kgzg, Bv8_189030_gcuw, Bv8_189490_cgmn, Bv8_189890_nhiz, Bv8_190710_qkzy, Bv8_191040_drte, Bv8_191260_kdgk, Bv8_191670_hekr, Bv8_191840_mqrg, Bv8_192310_rykj, Bv8_194131z2933, Bv8_194270_pgiq, Bv8_194360_pngp, Bv8_195100_fnni, Bv8_195220_apko, Bv8_195490_fzee, Bv8_195580_xtko, Bv8_196950_wdrr, Bv8_198970_zomg, Bv8_199280_kzxt, Bv8_199470_qmpw, Bv8_199840_gsis, Bv8_200280_auzi, Bv8_201840_ymmk, Bv9_202510_nigr,
Bv9_203000_cxiz, Bv9_203870_ycxw, Bv9_204200_xaxt, Bv9_204430_rfkt, Bv9_204750_oqwn, Bv9_205241z3055, Bv9_205420_uchg, Bv9_207920_sseh, Bv9_207931z3138, Bv9_208281z3151, Bv9_208390_ircr, Bv9_208810_fmuh, Bv9_211050_wuax, Bv9_211500_wxdt, Bv9_212170_mjxr, Bv9_212330_axhy, Bv9_212940_tfwf, Bv9_213080_mzmt, Bv9_213220_weym, Bv9_213380_kxhh, Bv9_213740_psjj, Bv9_215301z3308, Bv9_216380_akdy, Bv9_217310_qsph, Bv9_217390_nzak,
Bv9_217600_ogiw, Bv9_217680_syyg, Bv9_219160_hjhm, Bv9_220150_xkwi, Bv9_220300_mzaj, Bv9_220390_mmps, Bv9_220421z3329, Bv9_221840_ttzp, Bv9_222370_xsdy, Bv9_222410_hdjf, Bv9_223340_umun, Bv9_224390_wsiw, Bv9_224660_qodi, Bv9_224961z3347, Bv9_226060_iqrz, Bv9_226070_mwyp, Bv_000050_fegq, Bv_001050_dstn, Bv_001260_fiic, Bv_001840_konj, Bv_002301z70, Bv_002411z74, Bv_002440_hyag, Bv_002610_cqij, Bv_002670_qkcd,
Bv_003210_fkxn, Bv_003230_gqnd, Bv_003360_fhpd, Bv_004320_zkch, Bv_004460_xeww, Bv_004500_riop, Bv_004551z150, Bv_005100_jhci, Bv_005281z161, Bv_007131z216, Bv_008560_eksu, Bv_010020_cefw, Bv_010160_ygds, Bv_010170_agnf, Bv_010670_psas, Bv_011811z364, Bv_011921z367, Bv_012631z389, Bv_012970_tpju, Bv_013841z439, Bv_014230_iurc, Bv_014380_hzww, Bv_015631z539, Bv_016250_xdmr, Bv_016721z652,
Bv_017281z745, Bv_023541z1976, Bv_023980_fudi, Bv_024051z2055, Bv_024630_wora, Bv_027321z2738, Bv_027961z2871, Bv_028300_pqkr, Bv_030331z3510, Bv_030921z3675, Bv_031061z3707, Bv_032200_sfdn, Bv_032391z4064, Bv_033191z4362, Bv_033760_areo, Bv_034561z4821, Bv_035261z5059, Bv_035861z5304, Bv_037021z5771, Bv_037991z6217, Bv_039851z7084, Bv_040820_oxsc, Bv_041260_mxjw, Bv_041661z8079, Bv_042400_igzy,
Bv_042511z8758

Regulon: Bv6_130720_rkjk targets
